Molybdopterin biosynthesis in Pseudonocardia sediminis

Class: Cofactor biosynthesis. Proteins placed by automatic annotation (unreviewed entries).

Member: molybdopterin molybdotransferase (EC 2.10.1.1). Genes: EV383_0706 (A0A4Q7USX6), EV383_5632 (A0A4Q7V4S7)
  adenylyl-molybdopterin + molybdate = Mo-molybdopterin + AMP + H(+) [RHEA:35047]
Member: GTP 3',8-cyclase (EC 4.1.99.22). Genes: moaA (EV383_5536, A0A4Q7V218)
  GTP + AH2 + S-adenosyl-L-methionine = (8S)-3',8-cyclo-7,8-dihydroguanosine 5'-triphosphate + 5'-deoxyadenosine + L-methionine + A + H(+) [RHEA:49576]
Member: cyclic pyranopterin monophosphate synthase (EC 4.6.1.17). Genes: moaC (EV383_5648, A0A4Q7V7C3)
  (8S)-3',8-cyclo-7,8-dihydroguanosine 5'-triphosphate = cyclic pyranopterin phosphate + diphosphate [RHEA:49580]
Other members. Genes: EV383_5649 (A0A4Q7V5D2)
